# DNA damage response > photoreactivation

Organism: Ceratophyllum demersum
Source: MapMan bin assignment (PLAZA 5.0)

DNA damage response > photoreactivation > 6-4-type photolyase (UVR3) (1):
CDE04G0156

DNA damage response > photoreactivation > class II photolyase (PHR1) (1):
- CDE12G0141

Identifier: 14.9
Parent bin: DNA damage response
Child terms with annotated genes: DNA damage response > photoreactivation > 6-4-type photolyase (UVR3) (1); DNA damage response > photoreactivation > class II photolyase (PHR1) (1)
